Glutathione metabolism - Glaesserella parasuis SH0165
KEGG pathway hap00480
Organism: Glaesserella parasuis SH0165 (Prokaryotes > Bacteria > other Gammaproteobacteria > Glaesserella)
Projected from a reference pathway through KEGG orthologs, so not all of it need apply to this organism.
Class: Metabolism > Metabolism of other amino acids

[Reactions]
  NADPH + Glutathione disulfide => NADP+ + Glutathione. 2 Glutathione + NADP+ <=> Glutathione disulfide + NADPH + H+ (R00115, EC 1.8.1.7). Catalysed by glutathione reductase (NADPH): gor (HAPS_1383).
  Cys-Gly => Glycine + L-Cysteine. Cys-Gly + H2O <=> L-Cysteine + Glycine (R00899, EC 3.4.11.1, 3.4.11.2, 3.4.11.23, 3.4.13.-). Catalysed by leucyl aminopeptidase: pepA (HAPS_1419); aminopeptidase N: pepN (HAPS_2198); dipeptidase D: pepD (HAPS_1465); PepB aminopeptidase: pepB (HAPS_1389).
  RX + Glutathione => R-S-Glutathione. RX + Glutathione <=> Halide + R-S-Glutathione (R03522, EC 2.5.1.18). Catalysed by glutathione S-transferase: gst (HAPS_1862).
  R-S-Cysteinylglycine => S-Substituted L-cysteine + Glycine. R-S-Cysteinylglycine + H2O <=> S-Substituted L-cysteine + Glycine (R04951, EC 3.4.11.1, 3.4.11.2, 3.4.11.23, 3.4.13.-). Catalysed by leucyl aminopeptidase: pepA; aminopeptidase N: pepN; dipeptidase D: pepD; PepB aminopeptidase: pepB.
  NADP+ => NADPH. Isocitrate + NADP+ <=> 2-Oxoglutarate + CO2 + NADPH + H+ (R00267, EC 1.1.1.42). Catalysed by isocitrate dehydrogenase: icd (HAPS_2276).
  NADP+ => NADPH. 6-Phospho-D-gluconate + NADP+ <=> D-Ribulose 5-phosphate + CO2 + NADPH + H+ (R01528, EC 1.1.1.44). Catalysed by 6-phosphogluconate dehydrogenase: gnd (HAPS_0833).
  NADP+ => NADPH. beta-D-Glucose 6-phosphate + NADP+ <=> D-Glucono-1,5-lactone 6-phosphate + NADPH + H+ (R02736, EC 1.1.1.363, 1.1.1.49). Catalysed by glucose-6-phosphate 1-dehydrogenase: zwf (HAPS_0838).
